Pathway: Glyoxylate and dicarboxylate metabolism - Spiractinospora alimapuensis
KEGG pathway saiu00630
Organism: Spiractinospora alimapuensis (Prokaryotes > Bacteria > Actinomycetota > Spiractinospora)
Derived from the reference map by orthology, which does not show that the pathway is active here.
Class: Metabolism > Carbohydrate metabolism

Glyoxylate cycle (module M00012, complete in this genome):
Step 1: Acetyl-CoA + Oxaloacetate <=> Citrate. Citrate + CoA <=> Acetyl-CoA + H2O + Oxaloacetate (R00351, EC 2.3.3.1). Catalysed by citrate synthase: J4H86_01885.
Step 2: Citrate <=> cis-Aconitate. Citrate <=> cis-Aconitate + H2O (R01325, EC 4.2.1.3). Catalysed by aconitate hydratase A / 2-methylisocitrate dehydratase: acnA (J4H86_00595), J4H86_16020.
Step 3: cis-Aconitate <=> Isocitrate. Isocitrate <=> cis-Aconitate + H2O (R01900, EC 4.2.1.3). Catalysed by aconitate hydratase A / 2-methylisocitrate dehydratase: acnA, J4H86_16020.
Step 4: Isocitrate => Glyoxylate. Isocitrate <=> Succinate + Glyoxylate (R00479, EC 4.1.3.1). Catalysed by isocitrate/methylisocitrate lyase: aceA (J4H86_04080).
Step 5: Acetyl-CoA + Glyoxylate <=> (S)-Malate. (S)-Malate + CoA <=> Acetyl-CoA + H2O + Glyoxylate (R00472, EC 2.3.3.9). Catalysed by malate synthase: J4H86_07780.
Step 6: (S)-Malate <=> Oxaloacetate. (S)-Malate + NAD+ <=> Oxaloacetate + NADH + H+ (R00342, EC 1.1.1.37). Catalysed by malate dehydrogenase: mdh (J4H86_20195).

Photorespiration (module M00532, partly present):
Step 1: D-Ribulose 1,5-bisphosphate => 2-Phosphoglycolate + 3-Phospho-D-glycerate. Reaction R03140. No gene is listed for this step.
Step 2: 2-Phosphoglycolate => Glycolate. Reaction R01334. No gene is listed for this step.
Step 3: Glycolate + Oxygen <=> Glyoxylate + Hydrogen peroxide (R00475, EC 1.1.3.15). Catalysed by glycolate dehydrogenase FAD-linked subunit: J4H86_07785; glycolate dehydrogenase FAD-binding subunit: J4H86_07790; glycolate dehydrogenase iron-sulfur subunit: J4H86_07795.
Step 4: Hydrogen peroxide => Oxygen. 2 Hydrogen peroxide <=> Oxygen + 2 H2O (R00009, EC 1.11.1.6). Catalysed by catalase: J4H86_15505, J4H86_20445.
Step 5: From the product of step 3: Glyoxylate + L-Glutamate => 2-Oxoglutarate + Glycine. Glycine + 2-Oxoglutarate <=> Glyoxylate + L-Glutamate (R00372, EC 2.6.1.44, 2.6.1.-). Catalysed by alanine-glyoxylate transaminase / serine-glyoxylate transaminase / serine-pyruvate transaminase: J4H86_03585, J4H86_13540; 2-aminoadipate transaminase: J4H86_03360.
- Alternative to step 5: Glyoxylate => Glycine. L-Alanine + Glyoxylate <=> Pyruvate + Glycine (R00369, EC 2.6.1.44, 2.6.1.-). Catalysed by alanine-glyoxylate transaminase / serine-glyoxylate transaminase / serine-pyruvate transaminase: J4H86_03585, J4H86_13540; 2-aminoadipate transaminase: J4H86_03360.
Step 6: Glycine => L-Serine. 5,10-Methylenetetrahydrofolate + Glycine + H2O <=> Tetrahydrofolate + L-Serine (R00945, EC 2.1.2.1). Catalysed by glycine hydroxymethyltransferase: J4H86_10800.
Step 7: L-Serine + Glyoxylate <=> Hydroxypyruvate + Glycine (R00588, EC 2.6.1.45). Catalysed by alanine-glyoxylate transaminase / serine-glyoxylate transaminase / serine-pyruvate transaminase: J4H86_03585, J4H86_13540.
Step 8: Hydroxypyruvate => D-Glycerate. Reaction R01388 or R01392. No gene is listed for this step.
Step 9: D-Glycerate => 3-Phospho-D-glycerate. Reaction R01514. No gene is listed for this step.
Step 10: From the product of step 7: Glycine => Ammonia. Glycine + Tetrahydrofolate + NAD+ <=> 5,10-Methylenetetrahydrofolate + Ammonia + CO2 + NADH + H+ (R01221, EC 1.4.1.27). Catalysed by glycine cleavage system P protein (glycine dehydrogenase): gcvP (J4H86_03915); glycine cleavage system P protein (glycine dehydrogenase) subunit 1: gcvPA (J4H86_26790); glycine cleavage system P protein (glycine dehydrogenase) subunit 2: gcvPB (J4H86_26795); dihydrolipoyl dehydrogenase: lpdA (J4H86_05630); glycine cleavage system T protein (aminomethyltransferase): gcvT (J4H86_10810); glycine cleavage system H protein: gcvH (J4H86_10805).

Propanoyl-CoA metabolism, propanoyl-CoA => succinyl-CoA (module M00741, partly present):
Step 1: Propanoyl-CoA => (S)-Methylmalonyl-CoA. ATP + Propanoyl-CoA + HCO3- <=> ADP + Orthophosphate + (S)-Methylmalonyl-CoA (R01859, EC 6.4.1.3). Catalysed by propionyl-CoA/long-chain acyl-CoA carboxylase carboxyl transferase subunit: J4H86_20280; acyl-CoA carboxylase epsilon subunit: J4H86_20275.
Step 2: (S)-Methylmalonyl-CoA => (R)-Methylmalonyl-CoA. (R)-Methylmalonyl-CoA <=> (S)-Methylmalonyl-CoA (R02765, EC 5.1.99.1). Catalysed by methylmalonyl-CoA/ethylmalonyl-CoA epimerase: mce (J4H86_11280).
Step 3: (R)-Methylmalonyl-CoA <=> Succinyl-CoA (R00833, EC 5.4.99.2). Catalysed by methylmalonyl-CoA mutase: scpA (J4H86_17020), J4H86_17025.

Further reactions:
- Acetyl-CoA => Acetoacetyl-CoA. 2 Acetyl-CoA <=> CoA + Acetoacetyl-CoA (R00238, EC 2.3.1.9). Catalysed by acetyl-CoA C-acetyltransferase: J4H86_11285, J4H86_21905.
- (2S)-Ethylmalonyl-CoA <=> (2R)-Ethylmalonyl-CoA (R09979, EC 5.1.99.1). Catalysed by methylmalonyl-CoA/ethylmalonyl-CoA epimerase: mce.
- Glyoxylate => 2-Hydroxy-3-oxopropanoate. 2 Glyoxylate <=> 2-Hydroxy-3-oxopropanoate + CO2 (R00013, EC 4.1.1.47). Catalysed by tartronate-semialdehyde synthase: gcl (J4H86_24090).
- 2-Oxoglutarate + Glyoxylate => 2-Hydroxy-3-oxoadipate. 2-Hydroxy-3-oxoadipate + CO2 <=> 2-Oxoglutarate + Glyoxylate (R00474, EC 2.2.1.5). Catalysed by multifunctional 2-oxoglutarate metabolism enzyme: J4H86_10575.
- Glycolate => Glyoxylate. Glycolate + Acceptor <=> Glyoxylate + Reduced acceptor (R00476, EC 1.1.99.14). Catalysed by glycolate dehydrogenase FAD-linked subunit: J4H86_07785; glycolate dehydrogenase FAD-binding subunit: J4H86_07790; glycolate dehydrogenase iron-sulfur subunit: J4H86_07795.
- L-Glutamate => L-Glutamine. ATP + L-Glutamate + Ammonia <=> ADP + Orthophosphate + L-Glutamine (R00253, EC 6.3.1.2). Catalysed by glutamine synthetase: glnA (J4H86_05685), J4H86_05870.
- Hydroxypyruvate <=> 2-Hydroxy-3-oxopropanoate (R01394, EC 5.3.1.22). Catalysed by hydroxypyruvate isomerase: J4H86_24100.
- D-Glycerate <=> 2-Hydroxy-3-oxopropanoate. D-Glycerate + NAD+ <=> 2-Hydroxy-3-oxopropanoate + NADH + H+ (R01745, EC 1.1.1.60). Catalysed by 2-hydroxy-3-oxopropionate reductase: J4H86_24095.
- D-Glycerate <=> 2-Hydroxy-3-oxopropanoate. D-Glycerate + NADP+ <=> 2-Hydroxy-3-oxopropanoate + NADPH + H+ (R01747, EC 1.1.1.60). Catalysed by 2-hydroxy-3-oxopropionate reductase: J4H86_24095.
- D-Glycerate => 2-Phospho-D-glycerate. D-Glycerate + ATP <=> 2-Phospho-D-glycerate + ADP (R08572, EC 2.7.1.165). Catalysed by glycerate 2-kinase: J4H86_05565.
- Acetate => Acetyl-CoA. ATP + Acetate + CoA <=> AMP + Diphosphate + Acetyl-CoA (R00235, EC 6.2.1.1). Catalysed by acetyl-CoA synthetase: J4H86_03590, acs (J4H86_15575).
- 4-Hydroxy-2-oxoglutarate <=> Pyruvate + Glyoxylate (R00470, EC 4.1.3.42). Catalysed by 2-dehydro-3-deoxyphosphogluconate aldolase / (4S)-4-hydroxy-2-oxoglutarate aldolase: J4H86_14100.
- N-Formylderivatives => Formate. Formamide + H2O <=> Formate + Ammonia (R00524, EC 3.5.1.49). Catalysed by formamidase: J4H86_02150, J4H86_09095.

Modules complete in this genome:
- Glyoxylate cycle (M00012)
- Glycine cleavage system (M00621)
